Organism: Solanum tuberosum
Source: MapMan bin assignment (PLAZA 5.0)

Genes assigned to this bin (1):
- PGSC0003DMG400017594

MapMan bin: Protein homeostasis > proteolysis > serine-type peptidase activities > S8-class protease (subtilisin) families > protease (SBT6.1)
Identifier: 19.4.2.1.6
Parent bin: Protein homeostasis > proteolysis > serine-type peptidase activities > S8-class protease (subtilisin) families
